Organism: Lonicera japonica
Source: MapMan bin assignment (PLAZA 5.0)

Genes assigned to this bin (3):
- Lj3C711T10
- Lj1A897G41
- Lj3A773G17

MapMan bin: DNA damage response > nucleotide excision repair (NER) > multi-functional TFIIh complex > core module > subunit TFB1
Identifier: 14.6.3.2.4
Parent bin: DNA damage response > nucleotide excision repair (NER) > multi-functional TFIIh complex > core module
